MapMan bin: Protein biosynthesis > translation initiation > Pre-Initiation Complex (PIC) module > eIF3 mRNA-to-PIC binding complex > component eIF3m
Species: Oryza sativa ssp. indica
Database: MapMan bin assignment (PLAZA 5.0)
Identifier: 17.4.1.3.13
Parent bin: Protein biosynthesis > translation initiation > Pre-Initiation Complex (PIC) module > eIF3 mRNA-to-PIC binding complex

Genes assigned to this bin (1):
- OsR498G0407419600.01
